Organism: Orenia metallireducens. Proteins placed by automatic annotation (unreviewed entries).

Sub-pathway: 7,8-dihydroneopterin triphosphate from GTP
Step 1 of 1: GTP cyclohydrolase I (EC 3.5.4.16). Genes: folE (U472_13530, A0A1C0A5E8), folE2 (U472_02520, A0A1C0ACJ6), folE2 (SAMN06265827_11178, A0A285GVS8), folE (SAMN06265827_11611, A0A285H9S1)
  GTP + H2O = 7,8-dihydroneopterin 3'-triphosphate + formate + H(+) [RHEA:17473]

Pathway: 7,8-dihydroneopterin triphosphate biosynthesis (cofactor biosynthesis) in Orenia metallireducens.
